Organism: Homo sapiens

Components:
1. TIMP3 (Metalloproteinase inhibitor 3, UniProt P35625)
2. WFDC6 (WAP four-disulfide core domain protein 6, UniProt Q9BQY6)

hu.MAP: huMAP3_12080.1
Evidence: machine learning method evidence used in automatic assertion (ECO:0008004)

Complex: Predicted complex TIMP3-WFDC6
Complex Portal accession: CPX-11724